Type VI secretion system in Aureimonas AU20

Genome GCF_001442755.1 (Alphaproteobacteria); 14 of 25 orthologous groups present.

- TssA, Type VI secretion system cap component TssA/VasJ/EvfE, contains ImpA_N domain (COG3515): M673_RS17525 (WP_061978005.1, 423 aa)
- TssB, Type VI secretion system sheath component TssB/VipA/Hcp2 (COG3516): M673_RS17520 (WP_061978004.1, 171 aa)
- TssC, Type VI secretion system sheath component TssC/VipB (COG3517): M673_RS17510 (WP_148640172.1, 514 aa), M673_RS17515 (WP_061978003.1, 496 aa)
- TssD, Type VI secretion system tube protein TssD/Hcp (COG3157): M673_RS17540 (WP_061978008.1, 157 aa)
- TssE, Type VI secretion system baseplate component TssE (COG3518): M673_RS17505 (WP_061978001.1, 164 aa)
- TssF, Type VI secretion system baseplate component TssF/VasA (COG3519): M673_RS17500 (WP_061978000.1, 612 aa)
- TssG, Type VI secretion system baseplate component TssG (COG3520): M673_RS17495 (WP_061977999.1, 368 aa)
- TssI, Type VI secretion system spike component VgrG/TssI (COG3501): M673_RS17535 (WP_061978007.1, 689 aa)
- TssJ, Type VI secretion system outer membrane lipoprotein TssJ/VasD/EvfM/SciN (COG3521): M673_RS17575 (WP_187301350.1, 169 aa)
- TssK, Type VI secretion system baseplate component TssK/ImpJ/VasE (COG3522): M673_RS17580 (WP_061978016.1, 444 aa)
- TssL, Type VI secretion system membrane component TssL/VasF/DotU (COG3455): M673_RS17585 (WP_061978017.1, 530 aa)
- TssM, Type VI secretion system membrane component TssM/ImcF/VasK (COG3523): M673_RS17590 (WP_061978018.1, 594 aa), M673_RS17595 (WP_061978019.1, 1164 aa)
- Fha1, Type VI secretion system component, contains N-terminal FHA domain (COG3456): M673_RS17570 (WP_187301349.1, 210 aa)
- PAAR, Type VI secretion system tip component, contains N-terminal Pro-Ala-Ala-Arg (PAAR) domain (COG4104): M673_RS17560 (WP_061978012.1, 127 aa)
Not found in this genome: TssN (COG6047), TssO (COG6048), TagF (COG3913), TagJ (COG4455), TagO (COG6040), Tai4 (COG6045), Tsi6 (COG6042), Tsi6 (COG6043), TsiV (COG6046), Tae4 (COG6044), VasL (COG6041)
